(R)-pantothenate biosynthesis in Nocardioides lianchengensis

Class: Cofactor biosynthesis. Proteins placed by automatic annotation (unreviewed entries).

Sub-pathway: (R)-pantoate from 3-methyl-2-oxobutanoate
Step 1 of 2: 3-methyl-2-oxobutanoate hydroxymethyltransferase (EC 2.1.2.11). Genes: panB (SAMN05421872_109202, A0A1G6W7T7)
  (6R)-5,10-methylene-5,6,7,8-tetrahydrofolate + 3-methyl-2-oxobutanoate + H2O = 2-dehydropantoate + (6S)-5,6,7,8-tetrahydrofolate [RHEA:11824]

Sub-pathway: beta-alanine from L-aspartate
Step 1 of 1: aspartate 1-decarboxylase (EC 4.1.1.11). Genes: panD (SAMN05421872_10419, A0A1G6PGW8)
  L-aspartate + H(+) = beta-alanine + CO2 [RHEA:19497]

Sub-pathway: (R)-pantothenate from (R)-pantoate and beta-alanine
Step 1 of 1: pantoate--beta-alanine ligase (AMP-forming) (EC 6.3.2.1). Genes: panC (SAMN05421872_10420, A0A1G6PJ16)
  (R)-pantoate + beta-alanine + ATP = (R)-pantothenate + AMP + diphosphate + H(+) [RHEA:10912]
